Glycine, serine and threonine metabolism - Candidatus Kinetoplastidibacterium desouzai
KEGG pathway kde00260
Organism: Candidatus Kinetoplastidibacterium desouzai (Prokaryotes > Bacteria > Betaproteobacteria > Kinetoplastidibacterium)
Projected from a reference pathway through KEGG orthologs, so not all of it need apply to this organism.
Class: Metabolism > Amino acid metabolism

Serine is derived from 3-phospho-D-glycerate, an intermediate of glycolysis, and glycine is derived from serine. Threonine is an essential amino acid, which animals cannot synthesize. In bacteria and plants, threonine is derived from aspartate.

Threonine biosynthesis, aspartate => homoserine => threonine (module M00018, partly present)
1. L-Aspartate => 4-Phospho-L-aspartate. ATP + L-Aspartate <=> ADP + 4-Phospho-L-aspartate (R00480, EC 2.7.2.4). Catalysed by aspartate kinase: CDSE_0397.
2. 4-Phospho-L-aspartate => L-Aspartate 4-semialdehyde. L-Aspartate 4-semialdehyde + Orthophosphate + NADP+ <=> 4-Phospho-L-aspartate + NADPH + H+ (R02291, EC 1.2.1.11). Catalysed by aspartate-semialdehyde dehydrogenase: CDSE_0458.
3. L-Aspartate 4-semialdehyde <=> L-Homoserine. L-Homoserine + NAD+ <=> L-Aspartate 4-semialdehyde + NADH + H+ (R01773, EC 1.1.1.3). Catalysed by homoserine dehydrogenase: CDSE_0625. Alternatively: L-Homoserine + NADP+ <=> L-Aspartate 4-semialdehyde + NADPH + H+ (R01775, EC 1.1.1.3). Catalysed by homoserine dehydrogenase: CDSE_0625.
4. L-Homoserine => O-Phospho-L-homoserine. Reaction R01771. No gene is listed for this step.
5. O-Phospho-L-homoserine => L-Threonine. Reaction R01466. No gene is listed for this step.

Further reactions
Glycine <=> L-Serine. 5,10-Methylenetetrahydrofolate + Glycine + H2O <=> Tetrahydrofolate + L-Serine (R00945, EC 2.1.2.1). Catalysed by glycine hydroxymethyltransferase: CDSE_0028.
L-Serine => Pyruvate. L-Serine <=> Pyruvate + Ammonia (R00220, EC 4.3.1.19). Catalysed by threonine dehydratase: CDSE_0079.
3-Phosphonooxypyruvate <=> O-Phospho-L-serine. O-Phospho-L-serine + 2-Oxoglutarate <=> 3-Phosphonooxypyruvate + L-Glutamate (R04173, EC 2.6.1.52). Catalysed by phosphoserine aminotransferase: CDSE_0702.
Dihydrolipoylprotein => Lipoylprotein. Dihydrolipoylprotein + NAD+ <=> Lipoylprotein + NADH + H+ (R03815, EC 1.8.1.4). Catalysed by dihydrolipoyl dehydrogenase: CDSE_0549, CDSE_0710.
L-Threonine => 2-Oxobutanoate. L-Threonine <=> 2-Oxobutanoate + Ammonia (R00996, EC 4.3.1.19). Catalysed by threonine dehydratase: CDSE_0079.
L-Serine => Phosphatidylserine. CDP-diacylglycerol + L-Serine <=> CMP + Phosphatidylserine (R01800, EC 2.7.8.8). Catalysed by CDP-diacylglycerol---serine O-phosphatidyltransferase: CDSE_0802.
L-Serine => L-Tryptophan. L-Serine + Indoleglycerol phosphate <=> L-Tryptophan + D-Glyceraldehyde 3-phosphate + H2O (R02722, EC 4.2.1.20). Catalysed by tryptophan synthase alpha chain: CDSE_0755; tryptophan synthase beta chain: CDSE_0756.
2-Phospho-D-glycerate <=> 3-Phospho-D-glycerate (R01518, EC 5.4.2.11). Catalysed by 2,3-bisphosphoglycerate-dependent phosphoglycerate mutase: CDSE_0066.

Compounds on the reference map, across all species
CO2; Ammonia; Pyruvate; Glycine; Glyoxylate; L-Aspartate; L-Serine; L-Tryptophan; L-Cysteine; Tetrahydrofolate; 2-Oxobutanoate; Choline; 5,10-Methylenetetrahydrofolate; Hydroxypyruvate; L-Threonine; 3-Phospho-D-glycerate; Sarcosine; D-Glycerate; L-Homoserine; Creatine; 5-Aminolevulinate; L-Aspartate 4-semialdehyde; Methylglyoxal; Betaine aldehyde; Guanidinoacetate; 2-Phospho-D-glycerate; Betaine; D-Serine; 1,3-Diaminopropane; O-Phospho-L-serine; N,N-Dimethylglycine; O-Phospho-L-homoserine; [Protein]-S8-aminomethyldihydrolipoyllysine; Aminoacetone; Lipoylprotein; L-Cystathionine; Phosphatidylserine; Dihydrolipoylprotein; 4-Phospho-L-aspartate; (R)-1-Aminopropan-2-ol; 3-Phosphonooxypyruvate; L-2,4-Diaminobutanoate; L-2-Amino-3-oxobutanoic acid; L-Allothreonine; Ectoine; N(gamma)-Acetyldiaminobutyrate; 5-Hydroxyectoine; N(alpha)-Acetyl-L-2,4-diaminobutyrate

Related pathways
Glycolysis / Gluconeogenesis; Citrate cycle (TCA cycle); Purine metabolism; Alanine, aspartate and glutamate metabolism; Cysteine and methionine metabolism; Valine, leucine and isoleucine biosynthesis; Lysine biosynthesis; D-Amino acid metabolism; Glycerophospholipid metabolism; Pyruvate metabolism; Glyoxylate and dicarboxylate metabolism; Propanoate metabolism; Methane metabolism; Porphyrin metabolism
